MapMan bin: Protein biosynthesis > organelle machinery > mitochondrial ribosome > small ribosomal subunit proteome > component mtRPS14
Species: Selaginella moellendorffii
Database: MapMan bin assignment (PLAZA 5.0)
Identifier: 17.7.1.2.12
Parent bin: Protein biosynthesis > organelle machinery > mitochondrial ribosome > small ribosomal subunit proteome

Genes assigned to this bin (1):
- SMO134G0293
